A KEGG organism pathway
Organism: Melaminivora jejuensis (Prokaryotes > Bacteria > Betaproteobacteria > Melaminivora)
Derived from the reference map by orthology, which does not show that the pathway is active here.

Genes:
secY (LVC68_01895): preprotein translocase subunit SecY [K03076]
secE (LVC68_15390): preprotein translocase subunit SecE [K03073]
secG (LVC68_04475): preprotein translocase subunit SecG [K03075]
secD (LVC68_16110): protein translocase subunit SecD [K03072]
secF (LVC68_16115): protein translocase subunit SecF [K03074]
yajC (LVC68_16105): preprotein translocase subunit YajC [K03210]
yidC (LVC68_15840): membrane protein insertase YidC [K03217]
secA (LVC68_13220): preprotein translocase subunit SecA [K03070; EC 7.4.2.8]
secB (LVC68_03660): protein-export chaperone SecB [K03071]
ffh (LVC68_03245): signal recognition particle protein [K03106; EC 3.6.5.4]
ffs (LVC68_12015): signal recognition particle sRNA small type [K01983]
ftsY (LVC68_03575): signal recognition particle-docking protein FtsY [K03110]
arsA (LVC68_10955): arsenical pump-driving ATPase [K01551; EC 7.3.2.7, 7.3.-.-]
tatA (LVC68_13290): Sec-independent protein translocase subunit TatA [K03116]
tatB (LVC68_13285): Sec-independent protein translocase protein TatB [K03117]
tatC (LVC68_13280): twin-arginine translocase subunit TatC [K03118]
lepB (LVC68_11805): signal peptidase I [K03100; EC 3.4.21.89]
lspA (LVC68_05345): signal peptidase II [K03101; EC 3.4.23.36]

Name of this pathway: Protein export - Melaminivora jejuensis
KEGG pathway mje03060
Class: Genetic Information Processing > Folding, sorting and degradation

The protein export is the active transport of proteins from the cytoplasm to the exterior of the cell, or to the periplasmic compartment in Gram-negative bacteria. The sec dependent pathway is the general protein export system that transports newly synthesized proteins into or across the cell membrane. The translocation channel is formed from a conserved trimeric membrane protein complex, called the Sec61/SecY complex. The twin-arginine translocation (Tat) pathway is another protein transport system that transports folded proteins in bacteria, archaea, and chloroplasts. Many Tat systems comprise three functionally different membrane proteins, TatA, TatB, and TatC, but TatA and TatE seem to have overlapping functions, with TatA having by far the more important role.
